MapMan bin: RNA biosynthesis > transcriptional regulation > WRKY transcription factor activity
Species: Triticum aestivum
Database: MapMan bin assignment (PLAZA 5.0)
Identifier: 15.5.22
Parent bin: RNA biosynthesis > transcriptional regulation
Child terms with annotated genes: RNA biosynthesis > transcriptional regulation > WRKY transcription factor activity > transcription factor (WRKY) (292); RNA biosynthesis > transcriptional regulation > WRKY transcription factor activity > WRKY-regulatory transcriptional co-factor (VQ) (13)

RNA biosynthesis > transcriptional regulation > WRKY transcription factor activity > transcription factor (WRKY) (292):
LOC100037599, LOC100049023, LOC100049024, LOC100049025, LOC100049026, LOC100049027, LOC100049029, LOC100049032, LOC100049033, LOC100049055, LOC100049056, LOC100127075, LOC100127076, LOC100192137, LOC100192138, LOC100192139, LOC100192140, LOC100192141, LOC100192142, LOC100192143, LOC100192144, LOC100192147, LOC100192148, LOC100192150, LOC100192154,
LOC100192156, LOC100192158, LOC100192159, LOC100192166, LOC100192191, LOC100192193, LOC101290620, LOC101290636, LOC123040155, LOC123040156, LOC123040620, LOC123040621, LOC123043081, LOC123044416, LOC123045105, LOC123045726, LOC123046209, LOC123046528, LOC123046601, LOC123046943, LOC123048315, LOC123048373, LOC123048697, LOC123048698, LOC123048701,
LOC123050221, LOC123050264, LOC123050265, LOC123052205, LOC123052942, LOC123053021, LOC123053599, LOC123054467, LOC123056942, LOC123057017, LOC123058352, LOC123058378, LOC123058534, LOC123058542, LOC123058722, LOC123058726, LOC123058728, LOC123058783, LOC123059660, LOC123059977, LOC123060435, LOC123060897, LOC123061677, LOC123062059, LOC123062440,
LOC123062465, LOC123064843, LOC123065000, LOC123065415, LOC123065451, LOC123065523, LOC123065637, LOC123065846, LOC123065851, LOC123065852, LOC123065853, LOC123067005, LOC123067625, LOC123068973, LOC123069083, LOC123069090, LOC123069097, LOC123069510, LOC123070295, LOC123070785, LOC123071253, LOC123071387, LOC123074143, LOC123074144, LOC123074516,
LOC123074543, LOC123074549, LOC123074593, LOC123074628, LOC123074720, LOC123074727, LOC123074914, LOC123074915, LOC123074917, LOC123074920, LOC123075936, LOC123076852, LOC123078003, LOC123078746, LOC123078829, LOC123079579, LOC123079611, LOC123079725, LOC123083029, LOC123083031, LOC123087499, LOC123088035, LOC123091053, LOC123091537, LOC123092158,
LOC123094233, LOC123094842, LOC123096063, LOC123096680, LOC123097108, LOC123097130, LOC123097614, LOC123099346, LOC123099932, LOC123100210, LOC123100317, LOC123100456, LOC123101300, LOC123102317, LOC123102731, LOC123103519, LOC123103520, LOC123104121, LOC123104694, LOC123104967, LOC123105081, LOC123105096, LOC123106588, LOC123106867, LOC123106868,
LOC123107099, LOC123107102, LOC123107766, LOC123107862, LOC123108060, LOC123108291, LOC123110495, LOC123110506, LOC123110887, LOC123111350, LOC123111735, LOC123111736, LOC123112344, LOC123113261, LOC123114438, LOC123115056, LOC123115975, LOC123115976, LOC123116228, LOC123116229, LOC123116911, LOC123119499, LOC123119515, LOC123119904, LOC123121289,
LOC123121632, LOC123121634, LOC123122471, LOC123122777, LOC123122888, LOC123122905, LOC123123942, LOC123124584, LOC123124585, LOC123124586, LOC123124862, LOC123125496, LOC123125781, LOC123126589, LOC123127879, LOC123128080, LOC123130240, LOC123131045, LOC123133626, LOC123134340, LOC123134626, LOC123136873, LOC123137008, LOC123137871, LOC123141040,
LOC123141866, LOC123144972, LOC123145172, LOC123146599, LOC123146940, LOC123147319, LOC123147329, LOC123147334, LOC123147346, LOC123147811, LOC123148977, LOC123149021, LOC123150983, LOC123151476, LOC123154232, LOC123154990, LOC123154993, LOC123156179, LOC123156513, LOC123156548, LOC123158136, LOC123158775, LOC123158879, LOC123158943, LOC123158972,
LOC123159067, LOC123159587, LOC123160075, LOC123160318, LOC123162476, LOC123162630, LOC123163696, LOC123163697, LOC123163839, LOC123164399, LOC123164641, LOC123164911, LOC123166393, LOC123166733, LOC123166902, LOC123167696, LOC123169398, LOC123170278, LOC123171124, LOC123171144, LOC123171154, LOC123171165, LOC123171175, LOC123173625, LOC123174231,
LOC123176926, LOC123177860, LOC123180147, LOC123181632, LOC123182356, LOC123182528, LOC123182803, LOC123183202, LOC123183203, LOC123183204, LOC123183267, LOC123183268, LOC123184179, LOC123184244, LOC123184367, LOC123184368, LOC123184370, LOC123184411, LOC123184718, LOC123184719, LOC123184976, LOC123188066, LOC123188129, LOC123188858, LOC123189498,
LOC123189972, LOC123190332, LOC123191941, LOC543112, TraesCS1A03G0529200, TraesCS1A03G0854500, TraesCS1A03G1028600, TraesCS1D03G0718000, TraesCS1D03G0991300, TraesCS3A03G0819400, TraesCS3B03G0666300, TraesCS3D03G0245400, TraesCS4D03G0329800, TraesCS4D03G0746400, TraesCS5A03G0427800, TraesCS5B03G0423400, TraesCS5D03G0396500

RNA biosynthesis > transcriptional regulation > WRKY transcription factor activity > WRKY-regulatory transcriptional co-factor (VQ) (13):
LOC123060596 LOC123061924 LOC123065126 LOC123066265 LOC123070619 LOC123077701 LOC123079022 LOC123106320 LOC123124095 LOC123140248 LOC123176917 LOC123182650 TraesCS5B03G0019700
